XMP biosynthesis via salvage pathway in Ciceribacter ferrooxidans

Class: Purine metabolism. Proteins placed by automatic annotation (unreviewed entries).

Sub-pathway: XMP from xanthine
Step 1 of 1: xanthine phosphoribosyltransferase (EC 2.4.2.22); hypoxanthine phosphoribosyltransferase (EC 2.4.2.8). Genes: gpt (EUU22_05835, A0A4V1RRS8)
  XMP + diphosphate = xanthine + 5-phospho-alpha-D-ribose 1-diphosphate [RHEA:10800]
  GMP + diphosphate = guanine + 5-phospho-alpha-D-ribose 1-diphosphate [RHEA:25424]
  IMP + diphosphate = hypoxanthine + 5-phospho-alpha-D-ribose 1-diphosphate [RHEA:17973]
